A KEGG organism pathway
Organism: Selaginella moellendorffii (Eukaryotes > Plants > other Vascular plants > Ferns)
Genes are placed on KEGG's reference pathway by orthology. The organism may not use every step.

Reaction sequence 1:
Step 1: Nitrate => Nitrite. Nitrite + NAD+ + H2O <=> Nitrate + NADH + H+ (R00794, EC 1.7.1.1, 1.7.1.2). Catalysed by nitrate reductase (NAD(P)H): SELMODRAFT_231924, SELMODRAFT_234494. Alternatively: Nitrite + NADP+ + H2O <=> Nitrate + NADPH + H+ (R00796, EC 1.7.1.2, 1.7.1.3). Catalysed by nitrate reductase (NAD(P)H): SELMODRAFT_231924, SELMODRAFT_234494.
Step 2: Nitrite => Ammonia. Ammonia + 2 H2O + 6 Oxidized ferredoxin <=> Nitrite + 6 Reduced ferredoxin + 6 H+ (R00790, EC 1.7.7.1). Catalysed by ferredoxin-nitrite reductase: SELMODRAFT_178021, SELMODRAFT_183174.

Further reactions:
- Ammonia => L-Glutamine. ATP + L-Glutamate + Ammonia <=> ADP + Orthophosphate + L-Glutamine (R00253, EC 6.3.1.2). Catalysed by glutamine synthetase: SELMODRAFT_151817, SELMODRAFT_184683, SELMODRAFT_270944, SELMODRAFT_82032.
- L-Glutamine => L-Glutamate. 2 L-Glutamate + 2 Oxidized ferredoxin <=> L-Glutamine + 2-Oxoglutarate + 2 Reduced ferredoxin + 2 H+ (R00021, EC 1.4.7.1). Catalysed by glutamate synthase (ferredoxin): SELMODRAFT_155359, SELMODRAFT_161275, SELMODRAFT_448225.
- L-Glutamate <=> Ammonia. L-Glutamate + NAD+ + H2O <=> 2-Oxoglutarate + Ammonia + NADH + H+ (R00243, EC 1.4.1.3). Catalysed by glutamate dehydrogenase (NAD(P)+): SELMODRAFT_142951, SELMODRAFT_236605, SELMODRAFT_270327, SELMODRAFT_272294, SELMODRAFT_402894, SELMODRAFT_439730, SELMODRAFT_77331, SELMODRAFT_78170.
- L-Glutamate <=> Ammonia. L-Glutamate + NADP+ + H2O <=> 2-Oxoglutarate + Ammonia + NADPH + H+ (R00248, EC 1.4.1.3, 1.4.1.4). Catalysed by glutamate dehydrogenase (NAD(P)+): SELMODRAFT_142951, SELMODRAFT_236605, SELMODRAFT_270327, SELMODRAFT_272294, SELMODRAFT_402894, SELMODRAFT_439730, SELMODRAFT_77331, SELMODRAFT_78170; glutamate dehydrogenase (NADP+): SELMODRAFT_138580, SELMODRAFT_151019, SELMODRAFT_267064, SELMODRAFT_443720, SELMODRAFT_90033.
- L-Glutamine => L-Glutamate. 2 L-Glutamate + NAD+ <=> L-Glutamine + 2-Oxoglutarate + NADH + H+ (R00093, EC 1.4.1.14). Catalysed by glutamate synthase (NADH): SELMODRAFT_446658.
- CO2 => HCO3-. HCO3- + H+ <=> CO2 + H2O (R10092, EC 4.2.1.1). Catalysed by carbonic anhydrase: SELMODRAFT_102513, SELMODRAFT_106986, SELMODRAFT_136544, SELMODRAFT_25779, SELMODRAFT_80889, SELMODRAFT_81873, SELMODRAFT_86779, SELMODRAFT_88639, SELMODRAFT_95906; carbonic anhydrase: SELMODRAFT_105891, SELMODRAFT_106066, SELMODRAFT_108874, SELMODRAFT_113076, SELMODRAFT_132871, SELMODRAFT_133488, SELMODRAFT_147542, SELMODRAFT_159358, SELMODRAFT_411805, SELMODRAFT_416362, SELMODRAFT_420338, SELMODRAFT_420354, SELMODRAFT_426059, SELMODRAFT_429368, SELMODRAFT_430002, SELMODRAFT_77903, SELMODRAFT_84347, SELMODRAFT_93576.
- HCO3- + Cyanate => Carbamate. Cyanate + H+ + HCO3- <=> CO2 + Carbamate (R03546, EC 4.2.1.104). Catalysed by cyanate lyase: SELMODRAFT_123163, SELMODRAFT_49133.
- Formamide => Ammonia + Formate. Formamide + H2O <=> Formate + Ammonia (R00524, EC 3.5.1.49). Catalysed by formamidase: SELMODRAFT_174562, SELMODRAFT_232980, SELMODRAFT_269462.

Other genes on the map:
- NRT2.2-1 (SELMODRAFT_136730): hypothetical protein [K02575]
- NRT2.2-2 (SELMODRAFT_138351): hypothetical protein [K02575]
- NRT2.1-1 (SELMODRAFT_168278): hypothetical protein [K02575]
- NRT2.1-2 (SELMODRAFT_443813): hypothetical protein [K02575]

This pathway is Nitrogen metabolism - Selaginella moellendorffii.
KEGG pathway smo00910
Class: Metabolism > Energy metabolism

The biological process of the nitrogen cycle is a complex interplay among different microorganisms catalyzing different reactions, where nitrogen is found in various oxidation states ranging from +5 in nitrate to -3 in ammonia. The core nitrogen cycle involves four reduction pathways and two oxidation pathways. Nitrogen fixation is the process of reducing atmospheric molecular nitrogen to ammonia, a biologically useful reduced form incorporated into amino acids and other vital compounds. The ability of fixing atmospheric nitrogen by the nitrogenase enzyme complex is present in restricted prokaryotes (diazotrophs). The other reduction pathways are assimilatory nitrate reduction and dissimilatory nitrate reduction both for conversion to ammonia, and denitrification. Denitrification is a respiration in which nitrate or nitrite is reduced as a terminal electron acceptor under low oxygen or anoxic conditions, producing gaseous nitrogen compounds (N2, NO and N2O) to the atmosphere. The two oxidation pathways are nitrification and anaerobic ammonium oxidation (anammox). Nitrification is the oxidation of ammonia (NH3) with oxygen into nitrite followed by the oxidation of nitrite into nitrate. The first step is performed by ammonia-oxidizing microorganisms (e.g., Nitrosomonas and Nitrosococcus) and the second step by nitrite-oxidizing microorganisms (e.g., Nitrobacter). Anammox is a biochemical process of oxidizing ammonium (NH4+) into dinitrogen gas (N2) using nitrite as an electron acceptor. It occurs in the anammoxosome, a membrane bound compartment inside the cytoplasm, of anammox bacteria (e.g., Planctomycetes).

Modules complete in this genome:
- Assimilatory nitrate reduction, nitrate => ammonia (M00531)
